MapMan bin: Protein homeostasis > ubiquitin-proteasome system > membrane-associated protein degradation > CDC48-NPL4-UFD1 chaperone complex
Species: Brachypodium distachyon
Database: MapMan bin assignment (PLAZA 5.0)
Identifier: 19.2.4.1
Parent bin: Protein homeostasis > ubiquitin-proteasome system > membrane-associated protein degradation
Child terms with annotated genes: Protein homeostasis > ubiquitin-proteasome system > membrane-associated protein degradation > CDC48-NPL4-UFD1 chaperone complex > platform ATPase component CDC48 (6); Protein homeostasis > ubiquitin-proteasome system > membrane-associated protein degradation > CDC48-NPL4-UFD1 chaperone complex > component UFD1 (3); Protein homeostasis > ubiquitin-proteasome system > membrane-associated protein degradation > CDC48-NPL4-UFD1 chaperone complex > component NPL4 (1)

Protein homeostasis > ubiquitin-proteasome system > membrane-associated protein degradation > CDC48-NPL4-UFD1 chaperone complex > platform ATPase component CDC48 (6):
- LOC100843494 (cell division control protein 48 homolog C)
- Bradi1g75570
- LOC100821246 (cell division control protein 48 homolog E)
- LOC100821720 (cell division cycle protein 48 homolog)
- LOC100821547 (cell division control protein 48 homolog E)
- LOC100828357 (cell division control protein 48 homolog B)

Protein homeostasis > ubiquitin-proteasome system > membrane-associated protein degradation > CDC48-NPL4-UFD1 chaperone complex > component UFD1 (3):
- LOC100835231 (ubiquitin fusion degradation protein 1 homolog)
- LOC100841813 (ubiquitin fusion degradation protein 1 homolog)
- LOC104583017 (ubiquitin recognition factor in ER-associated degradation protein 1)

Protein homeostasis > ubiquitin-proteasome system > membrane-associated protein degradation > CDC48-NPL4-UFD1 chaperone complex > component NPL4 (1):
LOC100843046
